Lipid IV(A) biosynthesis in Komagataeibacter diospyri

Class: Glycolipid biosynthesis. Proteins placed by automatic annotation (unreviewed entries).

Sub-pathway: lipid IV(A) from (3R)-3-hydroxytetradecanoyl-[acyl-carrier-protein] and UDP-N-acetyl-alpha-D-glucosamine
Step 2 of 6: UDP-3-O-acyl-N-acetylglucosamine deacetylase (EC 3.5.1.108). Genes: lpxC (MSKU9_1140, A0A4P5NNF2)
  a UDP-3-O-[(3R)-3-hydroxyacyl]-N-acetyl-alpha-D-glucosamine + H2O = a UDP-3-O-[(3R)-3-hydroxyacyl]-alpha-D-glucosamine + acetate [RHEA:67816]
Step 6 of 6: tetraacyldisaccharide 4'-kinase (EC 2.7.1.130). Genes: lpxK (MSKU9_0948, A0A4P5NQU9)
  a lipid A disaccharide + ATP = a lipid IVA + ADP + H(+) [RHEA:67840]
